# Phenylalanine, tyrosine and tryptophan biosynthesis - Corallococcus macrosporus HW-1
KEGG pathway mfu00400
Organism: Corallococcus macrosporus HW-1 (Prokaryotes > Bacteria > Myxococcota > Corallococcus)
Genes are placed on KEGG's reference pathway by orthology. The organism may not use every step.
Class: Metabolism > Amino acid metabolism

## Tryptophan biosynthesis, chorismate => tryptophan (module M00023, complete in this genome)
1. Chorismate => Anthranilate. Chorismate + Ammonia <=> Anthranilate + Pyruvate + H2O (R00985, EC 4.1.3.27). Catalysed by anthranilate synthase component I: LILAB_15910; anthranilate synthase component II: LILAB_15915. Alternatively: Chorismate + L-Glutamine <=> Anthranilate + Pyruvate + L-Glutamate (R00986, EC 4.1.3.27). Catalysed by anthranilate synthase component I: LILAB_15910; anthranilate synthase component II: LILAB_15915.
2. Anthranilate <=> N-(5-Phospho-D-ribosyl)anthranilate. N-(5-Phospho-D-ribosyl)anthranilate + Diphosphate <=> Anthranilate + 5-Phospho-alpha-D-ribose 1-diphosphate (R01073, EC 2.4.2.18). Catalysed by anthranilate phosphoribosyltransferase: LILAB_15960.
3. N-(5-Phospho-D-ribosyl)anthranilate <=> 1-(2-Carboxyphenylamino)-1-deoxy-D-ribulose 5-phosphate (R03509, EC 5.3.1.24). Catalysed by phosphoribosylanthranilate isomerase: LILAB_15950; phosphoribosyl isomerase A: LILAB_29270.
4. 1-(2-Carboxyphenylamino)-1-deoxy-D-ribulose 5-phosphate <=> Indoleglycerol phosphate. 1-(2-Carboxyphenylamino)-1-deoxy-D-ribulose 5-phosphate <=> Indoleglycerol phosphate + CO2 + H2O (R03508, EC 4.1.1.48). Catalysed by indole-3-glycerol phosphate synthase: LILAB_15955.
5. Indoleglycerol phosphate <=> L-Tryptophan. L-Serine + Indoleglycerol phosphate <=> L-Tryptophan + D-Glyceraldehyde 3-phosphate + H2O (R02722, EC 4.2.1.20). Catalysed by tryptophan synthase alpha chain: LILAB_15940; tryptophan synthase beta chain: LILAB_15945.

## Shikimate pathway, phosphoenolpyruvate + erythrose-4P => chorismate (module M00022, partly present)
1. Phosphoenolpyruvate + D-Erythrose 4-phosphate => 2-Dehydro-3-deoxy-D-arabino-heptonate 7-phosphate. Phosphoenolpyruvate + D-Erythrose 4-phosphate + H2O <=> 2-Dehydro-3-deoxy-D-arabino-heptonate 7-phosphate + Orthophosphate (R01826, EC 2.5.1.54). Catalysed by 3-deoxy-7-phosphoheptulonate synthase: LILAB_26300; 3-deoxy-7-phosphoheptulonate synthase: LILAB_15965, LILAB_25600, LILAB_23875.
2. 2-Dehydro-3-deoxy-D-arabino-heptonate 7-phosphate => 3-Dehydroquinate. 2-Dehydro-3-deoxy-D-arabino-heptonate 7-phosphate <=> 3-Dehydroquinate + Orthophosphate (R03083, EC 4.2.3.4). Catalysed by 3-dehydroquinate synthase: LILAB_25575.
3. 3-Dehydroquinate <=> 3-Dehydroshikimate. 3-Dehydroquinate <=> 3-Dehydroshikimate + H2O (R03084, EC 4.2.1.10). Catalysed by 3-dehydroquinate dehydratase II: LILAB_01740.
4. 3-Dehydroshikimate <=> Shikimate. Reaction R02413. No gene is listed for this step.
5. Shikimate => Shikimate 3-phosphate. ATP + Shikimate <=> ADP + Shikimate 3-phosphate (R02412, EC 2.7.1.71). Catalysed by shikimate kinase: LILAB_25590.
6. Shikimate 3-phosphate <=> 5-O-(1-Carboxyvinyl)-3-phosphoshikimate. Phosphoenolpyruvate + Shikimate 3-phosphate <=> Orthophosphate + 5-O-(1-Carboxyvinyl)-3-phosphoshikimate (R03460, EC 2.5.1.19). Catalysed by 3-phosphoshikimate 1-carboxyvinyltransferase: LILAB_25570.
7. 5-O-(1-Carboxyvinyl)-3-phosphoshikimate => Chorismate. 5-O-(1-Carboxyvinyl)-3-phosphoshikimate <=> Chorismate + Orthophosphate (R01714, EC 4.2.3.5). Catalysed by chorismate synthase: LILAB_25580.

## Further reactions
- Chorismate <=> Prephenate (R01715, EC 5.4.99.5). Catalysed by chorismate mutase / prephenate dehydratase: LILAB_23885.
- Prephenate => Phenylpyruvate. Prephenate <=> Phenylpyruvate + H2O + CO2 (R01373, EC 4.2.1.51). Catalysed by prephenate dehydratase: LILAB_23880; chorismate mutase / prephenate dehydratase: LILAB_23885.
- Phenylpyruvate <=> L-Phenylalanine. L-Phenylalanine + 2-Oxoglutarate <=> Phenylpyruvate + L-Glutamate (R00694, EC 2.6.1.1, 2.6.1.9). Catalysed by aspartate aminotransferase: LILAB_06190, LILAB_24705; histidinol-phosphate aminotransferase: LILAB_28305, LILAB_29280.
- 3-(4-Hydroxyphenyl)pyruvate <=> L-Tyrosine. L-Tyrosine + 2-Oxoglutarate <=> 3-(4-Hydroxyphenyl)pyruvate + L-Glutamate (R00734, EC 2.6.1.1, 2.6.1.9). Catalysed by aspartate aminotransferase: LILAB_06190, LILAB_24705; histidinol-phosphate aminotransferase: LILAB_28305, LILAB_29280.
- L-Arogenate => L-Phenylalanine. L-Arogenate <=> L-Phenylalanine + H2O + CO2 (R00691, EC 4.2.1.51). Catalysed by prephenate dehydratase: LILAB_23880; chorismate mutase / prephenate dehydratase: LILAB_23885.
- Indoleglycerol phosphate <=> Indole. Indoleglycerol phosphate <=> Indole + D-Glyceraldehyde 3-phosphate (R02340, EC 4.2.1.20). Catalysed by tryptophan synthase alpha chain: LILAB_15940; tryptophan synthase beta chain: LILAB_15945.
- Indole => L-Tryptophan. L-Serine + Indole <=> L-Tryptophan + H2O (R00674, EC 4.2.1.20). Catalysed by tryptophan synthase alpha chain: LILAB_15940; tryptophan synthase beta chain: LILAB_15945.
- L-Phenylalanine => L-Tyrosine. Tetrahydrobiopterin + L-Phenylalanine + Oxygen <=> Dihydrobiopterin + L-Tyrosine + H2O (R01795, EC 1.14.16.1). Catalysed by phenylalanine-4-hydroxylase: LILAB_33600.

## Modules complete in this genome
- Tryptophan biosynthesis, chorismate => tryptophan (M00023)
